Siroheme biosynthesis in Moritella marina ATCC 15381

Class: Porphyrin-containing compound metabolism. Proteins placed by automatic annotation (unreviewed entries).

Sub-pathway: sirohydrochlorin from precorrin-2
Step 1 of 1: precorrin-2 dehydrogenase (EC 1.3.1.76). Genes: FR932_20305 (A0A5J6WRL1)
  precorrin-2 + NAD(+) = sirohydrochlorin + NADH + 2 H(+) [RHEA:15613]

Not placed at a step:
Other members. Genes: cobA (FR932_15880, A0A5J6WMA4), cobA (FR932_19530, A0A5J6WNW0)
